Pyridoxine 5'-phosphate biosynthesis in Tsuneonella suprasediminis

Class: Cofactor biosynthesis. Proteins placed by automatic annotation (unreviewed entries).

Sub-pathway: pyridoxine 5'-phosphate from D-erythrose 4-phosphate
Step 4 of 5: 4-hydroxythreonine-4-phosphate dehydrogenase (EC 1.1.1.262). Genes: pdxA (D6858_13285, A0A419QYN9)
  4-(phosphooxy)-L-threonine + NAD(+) = 3-amino-2-oxopropyl phosphate + CO2 + NADH [RHEA:32275]
Step 5 of 5: pyridoxine 5'-phosphate synthase (EC 2.6.99.2). Genes: pdxJ (D6858_13095, A0A419QYM5)
  3-amino-2-oxopropyl phosphate + 1-deoxy-D-xylulose 5-phosphate = pyridoxine 5'-phosphate + phosphate + 2 H2O + H(+) [RHEA:15265]
